# Vitamin B6 metabolism - Trichophyton benhamiae
KEGG pathway abe00750
Organism: Trichophyton benhamiae (Eukaryotes > Fungi > Ascomycetes > Eurotiomycetes)
Derived from the reference map by orthology, which does not show that the pathway is active here.
Class: Metabolism > Metabolism of cofactors and vitamins

## Reactions
  2-Oxo-3-hydroxy-4-phosphobutanoate <=> O-Phospho-4-hydroxy-L-threonine. O-Phospho-4-hydroxy-L-threonine + 2-Oxoglutarate <=> 2-Oxo-3-hydroxy-4-phosphobutanoate + L-Glutamate (R05085, EC 2.6.1.52). Catalysed by phosphoserine aminotransferase: ARB_04156.
  Pyridoxine phosphate => Pyridoxal phosphate. Pyridoxine phosphate + Oxygen <=> Hydrogen peroxide + Pyridoxal phosphate (R00278, EC 1.4.3.5). Catalysed by pyridoxamine 5'-phosphate oxidase: ARB_02994, ARB_03007.
  D-Ribose 5-phosphate + D-Glyceraldehyde 3-phosphate + L-Glutamine => Pyridoxal phosphate. D-Ribose 5-phosphate + D-Glyceraldehyde 3-phosphate + L-Glutamine <=> Pyridoxal phosphate + L-Glutamate + 3 H2O + Orthophosphate (R10089, EC 4.3.3.6). Catalysed by pyridoxal 5'-phosphate synthase pdxS subunit: ARB_06744; pyridoxal 5'-phosphate synthase pdxT subunit: ARB_04923.
  O-Phospho-4-hydroxy-L-threonine => 4-Hydroxy-L-threonine. O-Phospho-4-hydroxy-L-threonine + H2O <=> 4-Hydroxy-L-threonine + Orthophosphate (R05086, EC 4.2.3.1). Catalysed by threonine synthase: ARB_03793.
  Pyridoxine <=> Pyridoxal. Pyridoxine + NADP+ <=> Pyridoxal + NADPH + H+ (R01708, EC 1.1.1.65). Catalysed by pyridoxine 4-dehydrogenase: ARB_02242.
  Pyridoxal => Pyridoxal phosphate. ATP + Pyridoxal <=> ADP + Pyridoxal phosphate (R00174, EC 2.7.1.35). Catalysed by pyridoxine kinase: ARB_04554.
  Pyridoxine <=> Pyridoxal. Pyridoxine + Oxygen <=> Pyridoxal + Hydrogen peroxide (R01711, EC 1.4.3.5). Catalysed by pyridoxamine 5'-phosphate oxidase: ARB_02994, ARB_03007.
  Pyridoxine => Pyridoxine phosphate. ATP + Pyridoxine <=> ADP + Pyridoxine phosphate (R01909, EC 2.7.1.35). Catalysed by pyridoxine kinase: ARB_04554.
  Pyridoxamine phosphate => Pyridoxal phosphate. Pyridoxamine phosphate + H2O + Oxygen <=> Pyridoxal phosphate + Ammonia + Hydrogen peroxide (R00277, EC 1.4.3.5). Catalysed by pyridoxamine 5'-phosphate oxidase: ARB_02994, ARB_03007.
  Pyridoxamine <=> Pyridoxal. Pyridoxamine + H2O + Oxygen <=> Pyridoxal + Ammonia + Hydrogen peroxide (R01710, EC 1.4.3.5). Catalysed by pyridoxamine 5'-phosphate oxidase: ARB_02994, ARB_03007.
  Pyridoxamine => Pyridoxamine phosphate. ATP + Pyridoxamine <=> ADP + Pyridoxamine phosphate (R02493, EC 2.7.1.35). Catalysed by pyridoxine kinase: ARB_04554.

## Modules complete in this genome
  Pyridoxal phosphate biosynthesis, R5P + glyceraldehyde-3P + glutamine => pyridoxal-P (M00916)
